# Protein biosynthesis > ribosome biogenesis > small ribosomal subunit (SSU) > SSU processome > pre-40S ribosomal subunit nuclear assembly > UtpB module > assembly factor (PWP2/UTP1)

Organism: Saccharum spontaneum
Source: MapMan bin assignment (PLAZA 5.0)

Genes assigned to this bin (2):
- Sspon.07G0013400-2B
- Sspon.07G0013400-1A

Identifier: 17.1.3.2.1.3.5
Parent bin: Protein biosynthesis > ribosome biogenesis > small ribosomal subunit (SSU) > SSU processome > pre-40S ribosomal subunit nuclear assembly > UtpB module
